MapMan bin: 12 > 3 > 3 > 3
Species: Solanum tuberosum
Database: MapMan bin assignment (Mercator4 v7, UniTato)
Identifier: 12.3.3.3
Parent bin: 12 > 3 > 3

Genes assigned to this bin (1):
- Soltu.DM.01G027790
